MapMan bin: 17 > 2 > 12
Species: Solanum tuberosum
Database: MapMan bin assignment (Mercator4 v7, UniTato)
Identifier: 17.2.12
Parent bin: Protein biosynthesis > aminoacyl-tRNA formation

Genes assigned to this bin (2):
- Soltu.DM.01G038450
- Soltu.DM.05G008930
